# Biosynthesis of vancomycin group antibiotics - Stanieria sp. NIES-3757
KEGG pathway stan01055
Organism: Stanieria sp. NIES-3757 (Prokaryotes > Bacteria > Cyanobacteriota > Stanieria)
Projected from a reference pathway through KEGG orthologs, so not all of it need apply to this organism.
Class: Metabolism > Metabolism of terpenoids and polyketides

Reactions:
dTDP-glucose => dTDP-4-oxo-6-deoxy-D-glucose. dTDP-glucose <=> dTDP-4-oxo-6-deoxy-D-glucose + H2O (R06513, EC 4.2.1.46). Catalysed by dTDP-glucose 4,6-dehydratase: STA3757_26000.
(S)-4-Hydroxymandelate => 4-Hydroxyphenylglyoxylate. (S)-4-Hydroxymandelate + Oxygen <=> 4-Hydroxyphenylglyoxylate + Hydrogen peroxide (R06633, EC 1.1.3.46). Catalysed by 4-hydroxymandelate oxidase: STA3757_22630.
